Organism: Lotus japonicus
Source: MapMan bin assignment (MapMan store resource 543)

Genes assigned to this bin (3):
- lotjagi1g1v0800800
- lotjagi6g1v0363700
- lotjagi5g1v0192700

MapMan bin: Solute transport > channels > VIC superfamily > cation channel (DMI1)
Identifier: 24.3.2.5
Parent bin: Solute transport > channels > VIC superfamily
